A KEGG organism pathway
Organism: Mycobacterium paraterrae (Prokaryotes > Bacteria > Actinomycetota > Mycobacterium)
Derived from the reference map by orthology, which does not show that the pathway is active here.

## Reaction sequence 1
(1) alpha-D-Glucose => alpha-D-Glucose 6-phosphate. ATP + alpha-D-Glucose <=> ADP + alpha-D-Glucose 6-phosphate (R01786, EC 2.7.1.2). Catalysed by glucokinase: MKK62_20300. Alternatively: Polyphosphate + alpha-D-Glucose <=> Polyphosphate + alpha-D-Glucose 6-phosphate (R02189, EC 2.7.1.63). Catalysed by polyphosphate glucokinase: MKK62_15150.
(2) alpha-D-Glucose 6-phosphate <=> D-Fructose 6-phosphate (R13199, EC 5.3.1.9). Catalysed by glucose-6-phosphate isomerase: pgi (MKK62_04575).
(3) D-Fructose 6-phosphate => D-Fructose 1,6-bisphosphate. ATP + D-Fructose 6-phosphate <=> ADP + D-Fructose 1,6-bisphosphate (R00756, EC 2.7.1.11). Catalysed by ATP-dependent phosphofructokinase / diphosphate-dependent phosphofructokinase: MKK62_16630.
(4) D-Fructose 1,6-bisphosphate <=> Glycerone phosphate + D-Glyceraldehyde 3-phosphate (R01068, EC 4.1.2.13). Catalysed by fructose-bisphosphate aldolase, class I: MKK62_17245; fructose-bisphosphate aldolase, class II: fbaA (MKK62_22300).
(5) Glycerone phosphate <=> D-Glyceraldehyde 3-phosphate. D-Glyceraldehyde 3-phosphate <=> Glycerone phosphate (R01015, EC 5.3.1.1). Catalysed by triosephosphate isomerase (TIM): tpiA (MKK62_13980).
(6) D-Glyceraldehyde 3-phosphate <=> 3-Phospho-D-glyceroyl phosphate. D-Glyceraldehyde 3-phosphate + Orthophosphate + NAD+ <=> 3-Phospho-D-glyceroyl phosphate + NADH + H+ (R01061, EC 1.2.1.12). Catalysed by glyceraldehyde 3-phosphate dehydrogenase (phosphorylating): gap (MKK62_13990).
(7) 3-Phospho-D-glyceroyl phosphate <=> 3-Phospho-D-glycerate. ATP + 3-Phospho-D-glycerate <=> ADP + 3-Phospho-D-glyceroyl phosphate (R01512, EC 2.7.2.3). Catalysed by phosphoglycerate kinase: MKK62_13985.
(8) 3-Phospho-D-glycerate <=> 2-Phospho-D-glycerate. 2-Phospho-D-glycerate <=> 3-Phospho-D-glycerate (R01518, EC 5.4.2.11). Catalysed by 2,3-bisphosphoglycerate-dependent phosphoglycerate mutase: MKK62_21325.
(9) 2-Phospho-D-glycerate <=> Phosphoenolpyruvate. 2-Phospho-D-glycerate <=> Phosphoenolpyruvate + H2O (R00658, EC 4.2.1.11). Catalysed by enolase 1/2/3: eno (MKK62_05340).
(10) Phosphoenolpyruvate => Pyruvate. ATP + Pyruvate <=> ADP + Phosphoenolpyruvate (R00200, EC 2.7.1.40). Catalysed by pyruvate kinase: pyk (MKK62_11320).

## Reaction sequence 2
(1) Oxaloacetate => Phosphoenolpyruvate. GTP + Oxaloacetate <=> GDP + Phosphoenolpyruvate + CO2 (R00431, EC 4.1.1.32). Catalysed by phosphoenolpyruvate carboxykinase (GTP): MKK62_23195. Alternatively: ITP + Oxaloacetate <=> IDP + Phosphoenolpyruvate + CO2 (R00726, EC 4.1.1.32). Catalysed by phosphoenolpyruvate carboxykinase (GTP): MKK62_23195.
(2) Phosphoenolpyruvate <=> 2-Phospho-D-glycerate. Reaction R00658 (eno), as in step 9 of reaction sequence 1.
(3) 2-Phospho-D-glycerate <=> 3-Phospho-D-glycerate. Reaction R01518 (MKK62_21325), as in step 8 of reaction sequence 1.
(4) 3-Phospho-D-glycerate <=> 3-Phospho-D-glyceroyl phosphate. Reaction R01512 (MKK62_13985), as in step 7 of reaction sequence 1.
(5) 3-Phospho-D-glyceroyl phosphate <=> D-Glyceraldehyde 3-phosphate. Reaction R01061 (gap), as in step 6 of reaction sequence 1.
(6) D-Glyceraldehyde 3-phosphate <=> Glycerone phosphate. Reaction R01015 (tpiA), as in step 5 of reaction sequence 1.
(7) Glycerone phosphate + D-Glyceraldehyde 3-phosphate <=> D-Fructose 1,6-bisphosphate. Reaction R01068 (MKK62_17245, fbaA), as in step 4 of reaction sequence 1.
(8) D-Fructose 1,6-bisphosphate => D-Fructose 6-phosphate. D-Fructose 1,6-bisphosphate + H2O <=> D-Fructose 6-phosphate + Orthophosphate (R00762, EC 3.1.3.11). Catalysed by fructose-1,6-bisphosphatase II: glpX (MKK62_05705).

## Reaction sequence 3
(1) Pyruvate + Thiamin diphosphate => 2-(alpha-Hydroxyethyl)thiamine diphosphate. Pyruvate + Thiamin diphosphate <=> 2-(alpha-Hydroxyethyl)thiamine diphosphate + CO2 (R00014, EC 1.2.4.1). Catalysed by pyruvate dehydrogenase E1 component: aceE (MKK62_10080), MKK62_25020.
(2) 2-(alpha-Hydroxyethyl)thiamine diphosphate + Enzyme N6-(lipoyl)lysine <=> [Dihydrolipoyllysine-residue acetyltransferase] S-acetyldihydrolipoyllysine + Thiamin diphosphate (R03270, EC 1.2.4.1). Catalysed by pyruvate dehydrogenase E1 component: aceE, MKK62_25020.
(3) [Dihydrolipoyllysine-residue acetyltransferase] S-acetyldihydrolipoyllysine <=> Acetyl-CoA + Enzyme N6-(dihydrolipoyl)lysine. Acetyl-CoA + Enzyme N6-(dihydrolipoyl)lysine <=> CoA + [Dihydrolipoyllysine-residue acetyltransferase] S-acetyldihydrolipoyllysine (R02569, EC 2.3.1.12). Catalysed by pyruvate dehydrogenase E2 component (dihydrolipoyllysine-residue acetyltransferase): sucB (MKK62_10325).
- Alternative to steps 1-3: Pyruvate => Acetyl-CoA. Pyruvate + CoA + NAD+ <=> Acetyl-CoA + CO2 + NADH + H+ (R00209, EC 1.2.1.104). Catalysed by pyruvate dehydrogenase E1 component: aceE, MKK62_25020; dihydrolipoyl dehydrogenase: lpdA (MKK62_21480); pyruvate dehydrogenase E2 component (dihydrolipoyllysine-residue acetyltransferase): sucB. Alternatively: 2 Reduced ferredoxin + Acetyl-CoA + CO2 + 2 H+ <=> 2 Oxidized ferredoxin + Pyruvate + CoA (R01196, EC 1.2.7.11). Catalysed by 2-oxoglutarate/2-oxoacid ferredoxin oxidoreductase subunit alpha: MKK62_08315; 2-oxoglutarate/2-oxoacid ferredoxin oxidoreductase subunit beta: MKK62_08320.
(4) Enzyme N6-(dihydrolipoyl)lysine <=> Enzyme N6-(lipoyl)lysine. Enzyme N6-(dihydrolipoyl)lysine + NAD+ <=> Enzyme N6-(lipoyl)lysine + NADH + H+ (R07618, EC 1.8.1.4). Catalysed by dihydrolipoyl dehydrogenase: lpdA.

## Further reactions
- alpha-D-Glucose <=> beta-D-Glucose (R01602, EC 5.1.3.3). Catalysed by aldose 1-epimerase: MKK62_22395.
- beta-D-Glucose => beta-D-Glucose 6-phosphate. ATP + beta-D-Glucose <=> ADP + beta-D-Glucose 6-phosphate (R01600, EC 2.7.1.2). Catalysed by glucokinase: MKK62_20300.
- beta-D-Glucose => beta-D-Glucose 6-phosphate. Polyphosphate + beta-D-Glucose <=> Polyphosphate + beta-D-Glucose 6-phosphate (R02187, EC 2.7.1.63). Catalysed by polyphosphate glucokinase: MKK62_15150.
- alpha-D-Glucose 6-phosphate <=> beta-D-Glucose 6-phosphate (R02739, EC 5.3.1.9). Catalysed by glucose-6-phosphate isomerase: pgi.
- alpha-D-Glucose 6-phosphate <=> beta-D-Fructose 6-phosphate (R02740, EC 5.3.1.9). Catalysed by glucose-6-phosphate isomerase: pgi.
- D-Fructose 6-phosphate <=> D-Fructose 1,6-bisphosphate. Diphosphate + D-Fructose 6-phosphate <=> Orthophosphate + D-Fructose 1,6-bisphosphate (R00764, EC 2.7.1.90). Catalysed by ATP-dependent phosphofructokinase / diphosphate-dependent phosphofructokinase: MKK62_16630.
- Pyruvate <=> Phosphoenolpyruvate. ATP + Pyruvate + Orthophosphate <=> AMP + Phosphoenolpyruvate + Diphosphate (R00206, EC 2.7.9.1). Catalysed by pyruvate, orthophosphate dikinase: MKK62_05890.
- Acetate => Acetyl-CoA. ATP + Acetate + CoA <=> AMP + Diphosphate + Acetyl-CoA (R00235, EC 6.2.1.1). Catalysed by acetyl-CoA synthetase: acs (MKK62_01880).
- Acetaldehyde <=> Acetate. Acetaldehyde + NAD+ + H2O <=> Acetate + NADH + H+ (R00710, EC 1.2.1.3). Catalysed by aldehyde dehydrogenase (NAD+): MKK62_03035, MKK62_03920, MKK62_07530, MKK62_07965, MKK62_09395, MKK62_09580, MKK62_23075, MKK62_23535, MKK62_23890, MKK62_25490.
- Acetaldehyde <=> Acetate. Acetaldehyde + NADP+ + H2O <=> Acetate + NADPH + H+ (R00711, EC 1.2.1.-). Catalysed by aldehyde dehydrogenase: MKK62_21500.
- Ethanol <=> Acetaldehyde. Ethanol + NADP+ <=> Acetaldehyde + NADPH + H+ (R00746, EC 1.1.1.2). Catalysed by alcohol dehydrogenase (NADP+): MKK62_16940, MKK62_17995.
- Ethanol <=> Acetaldehyde. Ethanol + NAD+ <=> Acetaldehyde + NADH + H+ (R00754, EC 1.1.1.1). Catalysed by alcohol dehydrogenase: MKK62_01570, MKK62_10760; S-(hydroxymethyl)glutathione dehydrogenase / alcohol dehydrogenase: MKK62_03000; alcohol dehydrogenase, propanol-preferring: MKK62_12345, MKK62_13475.
- D-Glucose 1-phosphate <=> alpha-D-Glucose 6-phosphate (R00959, EC 5.4.2.2). Catalysed by phosphoglucomutase: pgm (MKK62_17170).

The pathway described above: Glycolysis / Gluconeogenesis - Mycobacterium paraterrae
KEGG pathway mpaa00010
Class: Metabolism > Carbohydrate metabolism

## Modules complete in this genome
- Glycolysis, core module involving three-carbon compounds (M00002)
- Gluconeogenesis, oxaloacetate => fructose-6P (M00003)
- Glycolysis (Embden-Meyerhof pathway), glucose => pyruvate (M00001)
- Pyruvate oxidation, pyruvate => acetyl-CoA (M00307)
